L-alanine degradation via transaminase pathway in Lophiostoma macrostomum CBS 122681

Class: Amino-acid degradation. Proteins placed by automatic annotation (unreviewed entries).

Other members. Genes: K491DRAFT_699320 (A0A6A6SLP9)
